A KEGG organism pathway
Organism: Sphingomonas donggukensis (Prokaryotes > Bacteria > Alphaproteobacteria > Sphingomonas)
Projected from a reference pathway through KEGG orthologs, so not all of it need apply to this organism.

Reaction sequence 1
1) L-Aspartate => 4-Phospho-L-aspartate. ATP + L-Aspartate <=> ADP + 4-Phospho-L-aspartate (R00480, EC 2.7.2.4). Catalysed by aspartate kinase: M9980_12935.
2) 4-Phospho-L-aspartate => L-Aspartate 4-semialdehyde. L-Aspartate 4-semialdehyde + Orthophosphate + NADP+ <=> 4-Phospho-L-aspartate + NADPH + H+ (R02291, EC 1.2.1.11). Catalysed by aspartate-semialdehyde dehydrogenase: M9980_05810.
3) L-Aspartate 4-semialdehyde => (2S,4S)-4-Hydroxy-2,3,4,5-tetrahydrodipicolinate. L-Aspartate 4-semialdehyde + Pyruvate <=> (2S,4S)-4-Hydroxy-2,3,4,5-tetrahydrodipicolinate + H2O (R10147, EC 4.3.3.7). Catalysed by 4-hydroxy-tetrahydrodipicolinate synthase: dapA (M9980_05395).
4) (2S,4S)-4-Hydroxy-2,3,4,5-tetrahydrodipicolinate => 2,3,4,5-Tetrahydrodipicolinate. 2,3,4,5-Tetrahydrodipicolinate + NAD+ + H2O <=> (2S,4S)-4-Hydroxy-2,3,4,5-tetrahydrodipicolinate + NADH + H+ (R04198, EC 1.17.1.8). Catalysed by 4-hydroxy-tetrahydrodipicolinate reductase: dapB (M9980_12755). Alternatively: 2,3,4,5-Tetrahydrodipicolinate + NADP+ + H2O <=> (2S,4S)-4-Hydroxy-2,3,4,5-tetrahydrodipicolinate + NADPH + H+ (R04199, EC 1.17.1.8). Catalysed by 4-hydroxy-tetrahydrodipicolinate reductase: dapB.
5) 2,3,4,5-Tetrahydrodipicolinate => N-Succinyl-2-L-amino-6-oxoheptanedioate. Succinyl-CoA + 2,3,4,5-Tetrahydrodipicolinate + H2O <=> CoA + N-Succinyl-2-L-amino-6-oxoheptanedioate (R04365, EC 2.3.1.117). Catalysed by 2,3,4,5-tetrahydropyridine-2,6-dicarboxylate N-succinyltransferase: dapD (M9980_12645).
6) N-Succinyl-2-L-amino-6-oxoheptanedioate <=> N-Succinyl-LL-2,6-diaminoheptanedioate. N-Succinyl-LL-2,6-diaminoheptanedioate + 2-Oxoglutarate <=> N-Succinyl-2-L-amino-6-oxoheptanedioate + L-Glutamate (R04475, EC 2.6.1.17). Catalysed by acetylornithine/N-succinyldiaminopimelate aminotransferase: M9980_08635.
7) N-Succinyl-LL-2,6-diaminoheptanedioate => LL-2,6-Diaminoheptanedioate. N-Succinyl-LL-2,6-diaminoheptanedioate + H2O <=> Succinate + LL-2,6-Diaminoheptanedioate (R02734, EC 3.5.1.18). Catalysed by succinyl-diaminopimelate desuccinylase: dapE (M9980_02770).
8) LL-2,6-Diaminoheptanedioate <=> meso-2,6-Diaminoheptanedioate (R02735, EC 5.1.1.7). Catalysed by diaminopimelate epimerase: dapF (M9980_10905).
9) meso-2,6-Diaminoheptanedioate => L-Lysine. meso-2,6-Diaminoheptanedioate <=> L-Lysine + CO2 (R00451, EC 4.1.1.20). Catalysed by diaminopimelate decarboxylase: M9980_06165, lysA (M9980_13755).

Further reactions
  meso-2,6-Diaminoheptanedioate => UDP-N-acetylmuramoyl-L-alanyl-gamma-D-glutamyl-meso-2,6-diaminopimelate. ATP + UDP-N-acetylmuramoyl-L-alanyl-D-glutamate + meso-2,6-Diaminoheptanedioate <=> ADP + Orthophosphate + UDP-N-acetylmuramoyl-L-alanyl-gamma-D-glutamyl-meso-2,6-diaminopimelate (R02788, EC 6.3.2.13). Catalysed by UDP-N-acetylmuramoyl-L-alanyl-D-glutamate--2,6-diaminopimelate ligase: M9980_06945.
  UDP-N-acetylmuramoyl-L-alanyl-gamma-D-glutamyl-meso-2,6-diaminopimelate => UDP-N-acetylmuramoyl-L-alanyl-D-glutamyl-6-carboxy-L-lysyl-D-alanyl-D-alanine. ATP + UDP-N-acetylmuramoyl-L-alanyl-gamma-D-glutamyl-meso-2,6-diaminopimelate + D-Alanyl-D-alanine <=> ADP + Orthophosphate + UDP-N-acetylmuramoyl-L-alanyl-D-glutamyl-6-carboxy-L-lysyl-D-alanyl-D-alanine (R04617, EC 6.3.2.10). Catalysed by UDP-N-acetylmuramoyl-tripeptide--D-alanyl-D-alanine ligase: M9980_06940.
  L-Homoserine <=> L-Aspartate 4-semialdehyde. L-Homoserine + NAD+ <=> L-Aspartate 4-semialdehyde + NADH + H+ (R01773, EC 1.1.1.3). Catalysed by homoserine dehydrogenase: M9980_12725.
  L-Homoserine <=> L-Aspartate 4-semialdehyde. L-Homoserine + NADP+ <=> L-Aspartate 4-semialdehyde + NADPH + H+ (R01775, EC 1.1.1.3). Catalysed by homoserine dehydrogenase: M9980_12725.

The pathway described above: Lysine biosynthesis - Sphingomonas donggukensis
KEGG pathway sdon00300
Class: Metabolism > Amino acid metabolism

Modules complete in this genome
  Lysine biosynthesis, succinyl-DAP pathway, aspartate => lysine (M00016)
